Organism: Granulicella rosea. Proteins placed by automatic annotation (unreviewed entries).

Member: cytochrome-c oxidase (EC 7.1.1.9). Genes: SAMN05421770_10258 (A0A239GSY1)
  4 Fe(II)-[cytochrome c] + O2 + 8 H(+)(in) = 4 Fe(III)-[cytochrome c] + 2 H2O + 4 H(+)(out) [RHEA:11436]

Pathway: oxidative phosphorylation (energy metabolism) in Granulicella rosea.
